Flp/Tad pili in uncultured Candidatus Poseidoniales archaeon

Genome GCA_000246735.1 (Thermoplasmatota); 3 of 12 orthologous groups present.

- CpaF, Flp/Tad pilus assembly ATPase CpaF/TadA (COG4962): MG2_0666 (EHR76254.1, 412 aa)
- TadC, Flp/Tad pilus assembly platform protein TadC (COG2064): MG2_0664 (EHR76252.1, 193 aa), MG2_0665 (EHR76253.1, 243 aa), MG2_1557 (EHR77145.1, 515 aa)
- TadD, Flp/Tad pilus assembly pilotin TadD, contains TPR repeats (COG5010): MG2_1241 (EHR76829.1, 485 aa)
Not found in this genome: CpaA (COG4960), CpaB (COG3745), CpaC (COG4964), CpaE (COG4963), Flp (COG3847), RcpB (COG6008), TadB (COG4965), TadE (COG4961), TadF (COG6007)
